Base excision repair - Aethina tumida (small hive beetle)
KEGG pathway atd03410
Organism: Aethina tumida (small hive beetle) (Eukaryotes > Animals > Insects > Coleoptera)
Projected from a reference pathway through KEGG orthologs, so not all of it need apply to this organism.
Class: Genetic Information Processing > Replication and repair

Genes:
DNApol-epsilon255 (109609360): DNA polymerase epsilon catalytic subunit 1 [K02324; EC 2.7.7.7]
DNApol-epsilon58 (109603177): DNA polymerase epsilon subunit 2 [K02325; EC 2.7.7.7]
Chrac-14 (109605214): DNA polymerase epsilon subunit 3 [K02326; EC 2.7.7.7]
PolD1 (109606206): DNA polymerase delta catalytic subunit [K02327; EC 2.7.7.7]
PolD2 (109600615): DNA polymerase delta subunit 2 [K02328]
tam (109598120): DNA polymerase subunit gamma-1, mitochondrial [K02332; EC 2.7.7.7]
109595726: DNA polymerase delta subunit 3 [K03504]
PolE4 (109606500): DNA polymerase epsilon subunit 4 [K03506; EC 2.7.7.7]
109600205: uncharacterized protein LOC109600205 [K03652; EC 3.2.2.21]
109600206: uncharacterized protein LOC109600206 [K03652; EC 3.2.2.21]
Ogg1 (109602954): N-glycosylase/DNA lyase isoform X1 [K03660; EC 3.2.2.-, 4.2.99.18]
Fen1 (109605683): flap endonuclease 1 [K04799; EC 3.1.-.-]
PCNA (109604742): proliferating cell nuclear antigen [K04802]
109596122: uncharacterized protein LOC109596122 isoform X1 [K07759; EC 3.2.1.143]
109598272: poly(ADP-ribose) glycohydrolase isoform X1 [K07759; EC 3.2.1.143]
PNKP (109609207): uncharacterized protein F21D5.5 [K08073; EC 3.1.3.32, 2.7.1.78]
DNAlig1 (109596441): DNA ligase 1 [K10747; EC 6.5.1.1, 6.5.1.6, 6.5.1.7]
Gnf1 (109601305): replication factor C subunit 1 [K10754]
109605840: replication factor C subunit 4 [K10755]
Rrp1 (109602900): DNA-(apurinic or apyrimidinic site) endonuclease [K10771; EC 3.1.11.2]
109599421: endonuclease III-like protein 1 [K10773; EC 3.2.2.-, 4.2.99.18]
DNAlig3 (109599441): DNA ligase 3 [K10776; EC 6.5.1.1]
Smug (109603493): single-strand selective monofunctional uracil DNA glycosylase [K10800; EC 3.2.2.-]
109603157: methyl-CpG-binding domain protein 4 [K10801; EC 3.2.2.-]
109598422: high mobility group protein DSP1-like [K10802]
XRCC1 (109594964): DNA-repair protein XRCC1 [K10803]
109596255: aprataxin [K10863; EC 3.6.1.70, 3.6.1.71, 3.6.1.72]
109602482: ADP-ribosylhydrolase ARH3 isoform X1 [K11687; EC 3.2.1.143]
Tdg (109601644): arginine-glutamic acid dipeptide repeats protein isoform X1 [K20813; EC 3.2.2.29]
Parp1 (109595523): poly [ADP-ribose] polymerase [K24070; EC 2.4.2.30]
